Riboflavin metabolism - Methylobacterium mesophilicum
KEGG pathway mmes00740
Organism: Methylobacterium mesophilicum (Prokaryotes > Bacteria > Alphaproteobacteria > Methylobacterium)
The steps and any description are KEGG's general ones. This genome's genes are matched to them by orthology.
Only part of this genome's gene assignments is listed here.
Class: Metabolism > Metabolism of cofactors and vitamins

Reactions:
- GTP => 2,5-Diamino-6-(5-phospho-D-ribosylamino)pyrimidin-4(3H)-one. GTP + 4 H2O <=> Formate + 2,5-Diamino-6-(5-phospho-D-ribosylamino)pyrimidin-4(3H)-one + 2 Orthophosphate (R00425, EC 3.5.4.25). Catalysed by 3,4-dihydroxy 2-butanone 4-phosphate synthase / GTP cyclohydrolase II: ribB (MMSR116_13905).
- 2,5-Diamino-6-(5-phospho-D-ribosylamino)pyrimidin-4(3H)-one => 5-Amino-6-(5'-phosphoribosylamino)uracil. 2,5-Diamino-6-(5-phospho-D-ribosylamino)pyrimidin-4(3H)-one + H2O <=> 5-Amino-6-(5'-phosphoribosylamino)uracil + Ammonia (R03459, EC 3.5.4.26). Catalysed by diaminohydroxyphosphoribosylaminopyrimidine deaminase / 5-amino-6-(5-phosphoribosylamino)uracil reductase: ribD (MMSR116_24565).
- 5-Amino-6-(5'-phosphoribosylamino)uracil => 5-Amino-6-(5'-phospho-D-ribitylamino)uracil. 5-Amino-6-(5'-phospho-D-ribitylamino)uracil + NADP+ <=> 5-Amino-6-(5'-phosphoribosylamino)uracil + NADPH + H+ (R03458, EC 1.1.1.193). Catalysed by diaminohydroxyphosphoribosylaminopyrimidine deaminase / 5-amino-6-(5-phosphoribosylamino)uracil reductase: ribD.
- D-Ribulose 5-phosphate => L-3,4-Dihydroxybutan-2-one 4-phosphate. D-Ribulose 5-phosphate <=> L-3,4-Dihydroxybutan-2-one 4-phosphate + Formate (R07281, EC 4.1.99.12). Catalysed by 3,4-dihydroxy 2-butanone 4-phosphate synthase / GTP cyclohydrolase II: ribB.
- Riboflavin => FMN. ATP + Riboflavin <=> ADP + FMN (R00549, EC 2.7.1.26). Catalysed by riboflavin kinase / FMN adenylyltransferase: MMSR116_26730.
- FMN => FAD. ATP + FMN <=> Diphosphate + FAD (R00161, EC 2.7.7.2). Catalysed by riboflavin kinase / FMN adenylyltransferase: MMSR116_26730.
- Reduced FMN => Dimethylbenzimidazole. Reduced FMN + Oxygen <=> Dimethylbenzimidazole + D-Erythrose 4-phosphate + H2O (R09083, EC 1.13.11.79). Catalysed by 5,6-dimethylbenzimidazole synthase: bluB (MMSR116_26340).
